# Biotin metabolism - Candidatus Kirkpatrickella diaphorinae
KEGG pathway kdp00780
Organism: Candidatus Kirkpatrickella diaphorinae (Prokaryotes > Bacteria > Alphaproteobacteria > Kirkpatrickella)
Genes are placed on KEGG's reference pathway by orthology. The organism may not use every step.
Class: Metabolism > Metabolism of cofactors and vitamins

## Pimeloyl-ACP biosynthesis, BioC-BioH pathway, malonyl-ACP => pimeloyl-ACP (module M00572, complete in this genome)
1) Malonyl-[acyl-carrier protein] => Malonyl-[acp] methyl ester. S-Adenosyl-L-methionine + Malonyl-[acyl-carrier protein] <=> S-Adenosyl-L-homocysteine + Malonyl-[acp] methyl ester (R09543, EC 2.1.1.197). Catalysed by malonyl-CoA O-methyltransferase: N5W20_06400.
2) Malonyl-[acp] methyl ester => 3-Ketoglutaryl-[acp] methyl ester. Malonyl-[acp] methyl ester + Malonyl-[acyl-carrier protein] <=> 3-Ketoglutaryl-[acp] methyl ester + CO2 + Acyl-carrier protein (R10115, EC 2.3.1.179). Catalysed by 3-oxoacyl-[acyl-carrier-protein] synthase II: fabF (N5W20_01585), N5W20_07955, N5W20_07980.
3) 3-Ketoglutaryl-[acp] methyl ester => 3-Hydroxyglutaryl-[acp] methyl ester. 3-Ketoglutaryl-[acp] methyl ester + NADPH + H+ <=> 3-Hydroxyglutaryl-[acp] methyl ester + NADP+ (R10116, EC 1.1.1.100). Catalysed by 3-oxoacyl-[acyl-carrier protein] reductase: fabG (N5W20_01575).
4) 3-Hydroxyglutaryl-[acp] methyl ester => Enoylglutaryl-[acp] methyl ester. 3-Hydroxyglutaryl-[acp] methyl ester <=> Enoylglutaryl-[acp] methyl ester + H2O (R10117, EC 4.2.1.59). Catalysed by 3-hydroxyacyl-[acyl-carrier-protein] dehydratase: fabZ (N5W20_04915).
5) Enoylglutaryl-[acp] methyl ester => Glutaryl-[acp] methyl ester. Enoylglutaryl-[acp] methyl ester + NADPH + H+ <=> Glutaryl-[acp] methyl ester + NADP+ (R10118, EC 1.3.1.10). Catalysed by enoyl-[acyl-carrier protein] reductase I: fabI (N5W20_04165).
6) Glutaryl-[acp] methyl ester => 3-Ketopimeloyl-[acp] methyl ester. Glutaryl-[acp] methyl ester + Malonyl-[acyl-carrier protein] <=> 3-Ketopimeloyl-[acp] methyl ester + CO2 + Acyl-carrier protein (R10119, EC 2.3.1.179). Catalysed by 3-oxoacyl-[acyl-carrier-protein] synthase II: fabF, N5W20_07955, N5W20_07980.
7) 3-Ketopimeloyl-[acp] methyl ester => 3-Hydroxypimeloyl-[acp] methyl ester. 3-Ketopimeloyl-[acp] methyl ester + NADPH + H+ <=> 3-Hydroxypimeloyl-[acp] methyl ester + NADP+ (R10120, EC 1.1.1.100). Catalysed by 3-oxoacyl-[acyl-carrier protein] reductase: fabG.
8) 3-Hydroxypimeloyl-[acp] methyl ester => Enoylpimeloyl-[acp] methyl ester. 3-Hydroxypimeloyl-[acp] methyl ester <=> Enoylpimeloyl-[acp] methyl ester + H2O (R10121, EC 4.2.1.59). Catalysed by 3-hydroxyacyl-[acyl-carrier-protein] dehydratase: fabZ.
9) Enoylpimeloyl-[acp] methyl ester => Pimeloyl-[acyl-carrier protein] methyl ester. Enoylpimeloyl-[acp] methyl ester + NADPH + H+ <=> Pimeloyl-[acyl-carrier protein] methyl ester + NADP+ (R10122, EC 1.3.1.10). Catalysed by enoyl-[acyl-carrier protein] reductase I: fabI.
10) Pimeloyl-[acyl-carrier protein] methyl ester => Pimeloyl-[acyl-carrier protein]. Pimeloyl-[acyl-carrier protein] methyl ester + H2O <=> Pimeloyl-[acyl-carrier protein] + Methanol (R09725, EC 3.1.1.85). Catalysed by pimeloyl-[acyl-carrier protein] methyl ester esterase: N5W20_06395.

## Biotin biosynthesis, pimeloyl-ACP/CoA => biotin (module M00123, complete in this genome)
1) Pimeloyl-[acyl-carrier protein] => 8-Amino-7-oxononanoate. Pimeloyl-[acyl-carrier protein] + L-Alanine <=> 8-Amino-7-oxononanoate + Acyl-carrier protein + CO2 (R10124, EC 2.3.1.47). Catalysed by 8-amino-7-oxononanoate synthase: N5W20_01650, N5W20_06390.
2) New starting compound: Pimeloyl-CoA => 8-Amino-7-oxononanoate. Pimeloyl-CoA + L-Alanine <=> 8-Amino-7-oxononanoate + CoA + CO2 (R03210, EC 2.3.1.47). Catalysed by 8-amino-7-oxononanoate synthase: N5W20_01650, N5W20_06390.
3) 8-Amino-7-oxononanoate => 7,8-Diaminononanoate. S-Adenosyl-L-methionine + 8-Amino-7-oxononanoate <=> S-Adenosyl-4-methylthio-2-oxobutanoate + 7,8-Diaminononanoate (R03231, EC 2.6.1.62). Catalysed by adenosylmethionine---8-amino-7-oxononanoate aminotransferase: N5W20_06385.
4) 7,8-Diaminononanoate => Dethiobiotin. ATP + 7,8-Diaminononanoate + CO2 <=> ADP + Orthophosphate + Dethiobiotin (R03182, EC 6.3.3.3). Catalysed by dethiobiotin synthetase: bioD (N5W20_06405).
5) Dethiobiotin => Biotin. Dethiobiotin + Sulfur donor + 2 S-Adenosyl-L-methionine + 2 e- + 2 H+ <=> Biotin + 2 L-Methionine + 2 5'-Deoxyadenosine (R01078, EC 2.8.1.6). Catalysed by biotin synthase: bioB (N5W20_01535).

## Further reactions
- 8-Amino-7-(carboxyamino)nonanoate => Dethiobiotin. 8-Amino-7-(carboxyamino)nonanoate + ATP <=> Dethiobiotin + ADP + Orthophosphate (R12934, EC 6.3.3.3). Catalysed by dethiobiotin synthetase: bioD.
- Biotin => Biotinyl-5'-AMP. ATP + Biotin <=> Diphosphate + Biotinyl-5'-AMP (R01074, EC 6.3.4.15). Catalysed by BirA family transcriptional regulator, biotin operon repressor / biotin---[acetyl-CoA-carboxylase] ligase: N5W20_02390.
- Biotinyl-5'-AMP => Holo-[carboxylase]. Biotinyl-5'-AMP + Apo-[carboxylase] <=> AMP + Holo-[carboxylase] (R05145, EC 6.3.4.15). Catalysed by BirA family transcriptional regulator, biotin operon repressor / biotin---[acetyl-CoA-carboxylase] ligase: N5W20_02390.

## Modules complete in this genome
- Biotin biosynthesis, pimeloyl-ACP/CoA => biotin (M00123)
- Pimeloyl-ACP biosynthesis, BioC-BioH pathway, malonyl-ACP => pimeloyl-ACP (M00572)
